MapMan bin: Solute transport > primary active transport
Species: Amborella trichopoda
Database: MapMan bin assignment (PLAZA 5.0)
Identifier: 24.1
Parent bin: Solute transport
Child terms with annotated genes: Solute transport > primary active transport > V-type ATPase complex (19); Solute transport > primary active transport > P-type ATPase superfamily (33); Solute transport > primary active transport > ABC superfamily (71); Solute transport > primary active transport > VHP PPase family (3)

Solute transport > primary active transport > V-type ATPase complex (19):
- ATR0083G021
- ATR0115G021
- ATR0149G017
- ATR0315G072
- ATR0582G027
- ATR0584G102
- ATR0626G015
- ATR0661G099
- ATR0706G077
- ATR0743G255
- ATR0787G044
- ATR0794G033
- ATR0794G079
- ATR0794G121
- ATR1096G113
- ATR1120G033
- ATR1127G157
- ATR1131G035
- ATR1159G062

Solute transport > primary active transport > P-type ATPase superfamily (33):
- ATR0001G022
- ATR0006G028
- ATR0057G047
- ATR0064G028
- ATR0064G088
- ATR0118G027
- ATR0208G017
- ATR0580G422
- ATR0580G425
- ATR0598G285
- ATR0605G132
- ATR0626G223
- ATR0629G004
- ATR0629G026
- ATR0665G136
- ATR0691G268
- ATR0697G110
- ATR0697G115
- ATR0721G116
- ATR0730G151
- ATR0739G155
- ATR0759G061
- ATR0763G018
- ATR0763G019
- ATR0763G107
- ATR0782G240
- ATR0789G061
- ATR0807G061
- ATR0810G063
- ATR1098G145
- ATR1127G144
- ATR1127G177
- ATR1154G015

Solute transport > primary active transport > ABC superfamily (71):
ATR0003G015, ATR0033G039, ATR0049G048, ATR0083G001, ATR0083G022, ATR0083G063, ATR0083G074, ATR0124G033, ATR0188G019, ATR0320G032, ATR0326G016, ATR0559G305, ATR0561G240, ATR0564G520, ATR0568G008, ATR0584G079, ATR0602G209, ATR0603G001, ATR0618G045, ATR0680G074, ATR0681G023, ATR0681G187, ATR0684G003, ATR0686G121, ATR0686G195,
ATR0697G229, ATR0705G029, ATR0705G072, ATR0705G089, ATR0705G118, ATR0705G184, ATR0706G089, ATR0712G139, ATR0721G169, ATR0737G169, ATR0739G176, ATR0745G015, ATR0751G105, ATR0757G072, ATR0757G104, ATR0757G142, ATR0757G191, ATR0763G048, ATR0772G082, ATR0776G075, ATR0776G090, ATR0787G017, ATR0787G078, ATR0787G223, ATR0796G001,
ATR0796G035, ATR0796G140, ATR0796G149, ATR0812G001, ATR0820G063, ATR0827G077, ATR0829G210, ATR0918G002, ATR1058G001, ATR1098G007, ATR1101G010, ATR1101G013, ATR1101G106, ATR1120G011, ATR1120G081, ATR1120G186, ATR1126G028, ATR1127G155, ATR1132G099, ATR1136G108, ATR1149G136

Solute transport > primary active transport > VHP PPase family (3):
- ATR0626G270
- ATR0767G028
- ATR0693G397
